Organism: Thiohalocapsa PB-PSB1, genome GCA_016745215.1 (Gammaproteobacteria); 7 of 8 orthologous groups of one pathway present.

- UbiE, Ubiquinone/menaquinone biosynthesis C-methylase UbiE/MenG (COG2226): N838_00700 (QQO52110.1, 263 aa), N838_01695 (QQO52287.1, 230 aa), N838_01735 (QQO52295.1, 613 aa), N838_02355 (QQO52400.1, 239 aa), N838_03740 (QQO52613.1, 303 aa), N838_04715 (QQO57661.1, 242 aa), N838_06210 (QQO53019.1, 236 aa), N838_06785 (QQO53112.1, 223 aa), N838_06810 (QQO53116.1, 249 aa), N838_13995 (QQO54287.1, 308 aa), N838_15840 (QQO54593.1, 274 aa), N838_15900 (QQO54604.1, 179 aa), N838_17210 (QQO54822.1, 432 aa), N838_19365 (QQO55187.1, 249 aa), N838_20045 (QQO55298.1, 300 aa), N838_23890 (QQO55933.1, 282 aa), N838_24325 (QQO56007.1, 6414 aa), N838_27625 (QQO56577.1, 293 aa), N838_30040 (QQO56963.1, 262 aa), N838_31930 (QQO57280.1, 245 aa), N838_32270 (QQO57331.1, 238 aa)
- CypX, Cytochrome P450 (COG2124; EC 1.14.14.46): N838_26800 (QQO56435.1, 427 aa)
  a C2-C8-saturated long-chain fatty acyl-[ACP] + 2 reduced [flavodoxin] + 3 O2 = 6-carboxyhexanoyl-[ACP] + a fatty aldehyde + 2 oxidized [flavodoxin] + 3 H2O + 3 H(+)
- BioF, 7-keto-8-aminopelargonate synthetase (COG0156; EC 2.3.1.47): N838_03385 (QQO52552.1, 802 aa), N838_03395 (QQO52554.1, 463 aa), N838_27615 (QQO56575.1, 420 aa)
  6-carboxyhexanoyl-[ACP] + L-alanine + H(+) = (8S)-8-amino-7-oxononanoate + holo-[ACP] + CO2
- BioA, Adenosylmethionine-8-amino-7-oxononanoate aminotransferase (COG0161; EC 2.6.1.62): N838_20285 (QQO55340.1, 445 aa)
  (8S)-8-amino-7-oxononanoate + S-adenosyl-L-methionine = S-adenosyl-4-methylsulfanyl-2-oxobutanoate + (7R,8S)-7,8-diammoniononanoate
- BioD, Dethiobiotin synthetase (COG0132; EC 6.3.3.3): N838_27630 (QQO56578.1, 241 aa)
  (7R,8S)-7,8-diammoniononanoate + CO2 + ATP = (4R,5S)-dethiobiotin + ADP + phosphate + 3 H(+)
- BioB, Biotin synthase (COG0502; EC 2.8.1.6): N838_16300 (QQO54663.1, 356 aa), N838_27610 (QQO56574.1, 351 aa)
  (4R,5S)-dethiobiotin + (sulfur carrier)-SH + 2 reduced [2Fe-2S]-[ferredoxin] + 2 S-adenosyl-L-methionine = (sulfur carrier)-H + biotin + 2 5'-deoxyadenosine + 2 L-methionine + 2 oxidized [2Fe-2S]-[ferredoxin]
- BirA2, Biotin-protein ligase (COG0340; EC 6.3.4.15): N838_01535 (QQO52258.1, 340 aa)
  biotin + L-lysyl-[protein] + ATP = N(6)-biotinyl-L-lysyl-[protein] + AMP + diphosphate + H(+)
Not found in this genome: BioW (COG1424)

Pathway or system: Biotin biosynthesis.
